EMBL GEMs Roseospirillum parvum 930I: Pyruvate metabolism
Organism: Roseospirillum parvum 930I
7 reactions and 8 genes.
The model file names no subsystems; reactions are grouped by the subsystem or pathway that their identifiers have in BiGG, VMH, KEGG or MetaCyc, so a group may be only a fragment of its pathway.

reaction | equation | compartment | EC | gene rule | PMID
ACS: Acetyl-CoA synthetase | Acetate + ATP + CoA => Acetyl-CoA + AMP + Diphosphate | cytosol | 6.2.1.1 | WP_092613952.1 or WP_092617944.1 | -
SUCOAACTr: Succinyl-CoA:acetate CoA transferase | Acetate + Succinyl-CoA <=> Acetyl-CoA + Succinate | cytosol | 2.8.3.18 | WP_092616375.1 | -
ALR3: Aldose reductase (acetol) | Acetol + H+ + NADPH => (S)-Propane-1,2-diol + NADP+ | cytosol | - | - | -
NAabcO: Sodium transport out via ABC system | ATP [cytosol] + H2O [cytosol] + Sodium [cytosol] => ADP [cytosol] + H+ [cytosol] + Phosphate [cytosol] + Sodium [extracellular space] | several | 3.6.3.15, 3.6.3.7 | WP_092617917.1 and WP_092617920.1 | -
POR5: Pyruvate synthase | CoA + 2 Flavodoxin semi oxidized + Pyruvate => Acetyl-CoA + CO2 + 2 Flavodoxin reduced + H+ | cytosol | - | WP_092618324.1 | -
ALCD2ir: Alcohol dehydrogenase  reverse rxn  acetaldehyde   ethanol | Acetaldehyde + H+ + NADH => Ethanol + NAD+ | cytosol | 1.1.1.71 | WP_092613891.1 | -
ALCD2x: Alcohol dehydrogenase (ethanol) | Ethanol + NAD+ <=> Acetaldehyde + H+ + NADH | cytosol | 1.1.1.71 | WP_092613891.1 or WP_092614867.1 | -